MapMan bin: Protein biosynthesis > translation elongation > eEF5 poly-P/G elongation factor activity > regulatory eEF5 hypusination > deoxyhypusine synthase
Species: Oryza sativa Kitaake
Database: MapMan bin assignment (PLAZA 5.0)
Identifier: 17.5.3.2.1
Parent bin: Protein biosynthesis > translation elongation > eEF5 poly-P/G elongation factor activity > regulatory eEF5 hypusination

Genes assigned to this bin (2):
- OsKitaake03g332300
- OsKitaake09g102400
